Entner-Doudoroff pathway in Sellimonas intestinalis VE303-03

Genome GCF_023008365.1 (Clostridia); 1 of 1 orthologous groups present.

- Eda, 2-keto-3-deoxy-6-phosphogluconate aldolase (COG0800; EC 4.1.2.14): K5I26_RS01755 (WP_024731601.1, 208 aa)
